Sulfur relay system - Methylibium petroleiphilum
KEGG pathway mpt04122
Organism: Methylibium petroleiphilum (Prokaryotes > Bacteria > Betaproteobacteria > Methylibium)
Derived from the reference map by orthology, which does not show that the pathway is active here.
Class: Genetic Information Processing > Folding, sorting and degradation

## Interactions and regulation (reference wiring, genes placed by orthology)
Mpe_A2262 [iscS] activates Mpe_A2636 [TST].
Mpe_A2262 [iscS] activates Mpe_A1134 [tusA].
Mpe_A1545 [moaD]/Mpe_A3521 [moaD] binds Mpe_A1083 [moeB].
Mpe_A1545 [moaD]/Mpe_A3521 [moaD] activates Mpe_A1547 [MOCS2B].
Mpe_A2262 [iscS] activates Mpe_A1083 [moeB].

## Genes
Mpe_A2262: cysteine desulfurase [K04487; EC 2.8.1.7]
Mpe_A2636: 3-mercaptopyruvate sulfurtransferase [K01011; EC 2.8.1.1, 2.8.1.2]
Mpe_A1134: conserved hypothetical protein [K04085; EC 2.8.1.-]
Mpe_A3566: tRNA (5-methylaminomethyl-2-thiouridylate)-methyltransferase [K00566; EC 2.8.1.13]
Mpe_A1547: molybdopterin synthase subunit MoaE [K03635; EC 2.8.1.12]
Mpe_A2520: putative molybdenum cofactor biosynthesis protein A [K03639; EC 4.1.99.22]
Mpe_A1545: molybdopterin synthase subunit MoaD [K03636]
Mpe_A3521: conserved hypothetical protein [K03636]
Mpe_A1083: putative molybdopterin biosynthesis protein [K21029; EC 2.7.7.80]
moaC (Mpe_A0062): GTP cyclohydrolase subunit MoaC [K03637; EC 4.6.1.17]
Mpe_A2838: molybdopterin adenylyltransferase [K03831; EC 2.7.7.75]
Mpe_A1608: sulfur transfer protein [K03154]
